Organism: Novilysobacter ciconiae. Proteins placed by automatic annotation (unreviewed entries).

Sub-pathway: UDP-alpha-D-glucuronate from UDP-alpha-D-glucose
Step 1 of 1: UDP-glucose 6-dehydrogenase (EC 1.1.1.22). Genes: INQ41_07925 (A0A7S6UE65)
  UDP-alpha-D-glucose + 2 NAD(+) + H2O = UDP-alpha-D-glucuronate + 2 NADH + 3 H(+) [RHEA:23596]

Pathway: UDP-alpha-D-glucuronate biosynthesis (nucleotide-sugar biosynthesis) in Novilysobacter ciconiae.
